LPS lipid A biosynthesis in Caldisalinibacter kiritimatiensis

Class: Bacterial outer membrane biogenesis. Proteins placed by automatic annotation (unreviewed entries).

Member: UDP-N-acetylglucosamine diphosphorylase (EC 2.7.7.23); glucosamine-1-phosphate N-acetyltransferase (EC 2.3.1.157). Genes: glmU (L21TH_1640, R1CNR3)
  N-acetyl-alpha-D-glucosamine 1-phosphate + UTP + H(+) = UDP-N-acetyl-alpha-D-glucosamine + diphosphate [RHEA:13509]
  alpha-D-glucosamine 1-phosphate + acetyl-CoA = N-acetyl-alpha-D-glucosamine 1-phosphate + CoA + H(+) [RHEA:13725]
